One subsystem of EMBL GEMs Moraxella boevrei DSM 14165, a genome-scale metabolic model of Moraxella boevrei DSM 14165: 6 reactions and 8 genes.
The model file names no subsystems; reactions are grouped by the subsystem or pathway that their identifiers have in BiGG, VMH, KEGG or MetaCyc, so a group may be only a fragment of its pathway.

1. Isocitrate lyase, EC 4.1.3.1
   Isocitrate => Glyoxylate + Succinate  (cytosol)
   Genes: WP_019519047.1

2. Malate synthase, EC 2.3.3.9
   Acetyl-CoA + Glyoxylate + H2O => Coenzyme A + H+ + L-Malate  (cytosol)
   Genes: WP_019520215.1

3. Malic enzyme (NADP), EC 1.1.1.40
   L-Malate + Nicotinamide adenine dinucleotide phosphate => CO2 + Nicotinamide adenine dinucleotide phosphate - reduced + Pyruvate  (cytosol)
   Genes: WP_019518671.1

4. Inorganic diphosphatase, EC 3.6.1.1
   H2O + Diphosphate => H+ + 2 Phosphate  (cytosol)
   Genes: WP_019518630.1 or WP_019519828.1 or WP_019520025.1 or WP_019520427.1

5. Inorganic triphosphatase, EC 3.6.1.25
   H2O + Inorganic triphosphate => H+ + Phosphate + Diphosphate  (cytosol)
   Genes: WP_019520025.1

6. Phosphoenolpyruvate carboxykinase, EC 4.1.1.49
   ATP + Oxaloacetate => ADP + CO2 + Phosphoenolpyruvate  (cytosol)
   Genes: WP_019520023.1

Subsystem: Anaplerotic Reactions